Organism: Ceratocystis platani. Proteins placed by automatic annotation (unreviewed entries).

Sub-pathway: myo-inositol from D-glucose 6-phosphate
Step 1 of 2: inositol-3-phosphate synthase (EC 5.5.1.4). Genes: isyna1-b (CFO_g474, A0A0F8D373)
  D-glucose 6-phosphate = 1D-myo-inositol 3-phosphate [RHEA:10716]
Step 2 of 2: inositol-phosphate phosphatase (EC 3.1.3.25). Genes: qutG (CFO_g5348, A0A0F8D847)
  a myo-inositol phosphate + H2O = myo-inositol + phosphate [RHEA:24056]

Pathway: myo-inositol biosynthesis (polyol metabolism) in Ceratocystis platani.
